EMBL GEMs Desulfotomaculum acetoxidans DSM 771: Lysine biosynthesis
Organism: Desulfotomaculum acetoxidans DSM 771
3 reactions.
The model file names no subsystems; reactions are grouped by the subsystem or pathway that their identifiers have in BiGG, VMH, KEGG or MetaCyc, so a group may be only a fragment of its pathway.

1. L-2,3,4,5-tetrahydrodipicolinate N2-acetyltransferase (THPAT), EC 2.3.1.89
   Acetyl-CoA + H2O + 2,3,4,5-Tetrahydrodipicolinate => Coenzyme A + N-Acetyl-L-2-amino-6-oxopimelate  (cytosol)

2. E N-acetyl-L,L-diaminopimelate aminotransferase (ADAPAT), EC 2.6.1.-
   L-Glutamate + N-Acetyl-L-2-amino-6-oxopimelate <=> 2-Oxoglutarate + N6-Acetyl-LL-2,6-diaminoheptanedioate  (cytosol)

3. N-acetyl-L,L-diaminopimelate deacetylase (DAPDA), EC 3.5.1.47
   H2O + N6-Acetyl-LL-2,6-diaminoheptanedioate <=> LL-2,6-Diaminoheptanedioate + Acetate  (cytosol)